Alpha-ribazole biosynthesis in Carboxydocella thermautotrophica

Class: Nucleoside biosynthesis. Proteins placed by automatic annotation (unreviewed entries).

Sub-pathway: alpha-ribazole from 5,6-dimethylbenzimidazole
Step 1 of 2: nicotinate-nucleotide--dimethylbenzimidazole phosphoribosyltransferase (EC 2.4.2.21). Genes: cobT (CFE_1388, A0A2R4N0K6)
  5,6-dimethylbenzimidazole + nicotinate beta-D-ribonucleotide = alpha-ribazole 5'-phosphate + nicotinate + H(+) [RHEA:11196]
